# Med27
Organism: Mus musculus (translated from human by orthology)
Identifier: Q9DB40
Protein name: Mediator of RNA polymerase II transcription subunit 27

Regulation collected from pathway and interaction resources:
Ar (Androgen receptor) regulates transcription of Med27 [HTRIdb; PMID 20610535]
Binding partners, no direction known: Cdk19 [HINT, SPIKE; PMID 32707033, 33961781, 17145710]; Med10 [HINT, SPIKE; PMID 14576168, 15175163, 24882805, 33961781, 35271311, 17145710]; Med14 [HINT, SPIKE; PMID 33707221, 33902107, 33958484, 35271311, 36201575, 17145710]; Med17 [HINT, IntAct; PMID 24882805, 33707221, 33902107, 33958484, 33961781, 35271311, 36201575]; Med22 [HINT, HPRD, IntAct, SPIKE; PMID 12584197, 24882805, 33707221, 33902107, 33958484, 33961781, 35271311, 36201575, 17145710]; Med26 [HINT, SPIKE; PMID 15175163, 21729782, 35271311, 17145710]; Med28 [HINT, IntAct; PMID 24882805, 33707221, 33958484, 33961781, 35271311, 36201575]; Med29 [HINT, SPIKE; PMID 15175163, 33707221, 33958484, 33961781, 35271311, 36201575, 17145710]; Med30 [HINT, HPRD; PMID 12584197, 33707221, 33902107, 33958484, 35271311, 36201575]; Med9 [HINT, HPRD, SPIKE; PMID 14638676, 15175163, 35271311, 17145710]